Organism: Dissulfurimicrobium hydrothermale Sh68, genome GCF_022026155.1 (Other_Bacteria); 6 of 8 orthologous groups of one pathway present.

- UbiE, Ubiquinone/menaquinone biosynthesis C-methylase UbiE/MenG (COG2226): LGS26_RS02470 (WP_237889082.1, 207 aa), LGS26_RS03370 (WP_237889239.1, 269 aa), LGS26_RS04750 (WP_237889725.1, 243 aa), LGS26_RS05460 (WP_237887696.1, 220 aa), LGS26_RS05960 (WP_237887880.1, 254 aa), LGS26_RS06300 (WP_237888014.1, 210 aa), LGS26_RS06805 (WP_237888141.1, 236 aa)
- BioF, 7-keto-8-aminopelargonate synthetase (COG0156; EC 2.3.1.47): LGS26_RS05950 (WP_237887876.1, 388 aa)
  6-carboxyhexanoyl-[ACP] + L-alanine + H(+) = (8S)-8-amino-7-oxononanoate + holo-[ACP] + CO2
- BioA, Adenosylmethionine-8-amino-7-oxononanoate aminotransferase (COG0161; EC 2.6.1.62): LGS26_RS07855 (WP_237888330.1, 446 aa)
  (8S)-8-amino-7-oxononanoate + S-adenosyl-L-methionine = S-adenosyl-4-methylsulfanyl-2-oxobutanoate + (7R,8S)-7,8-diammoniononanoate
- BioD, Dethiobiotin synthetase (COG0132; EC 6.3.3.3): LGS26_RS07850 (WP_237888329.1, 230 aa)
  (7R,8S)-7,8-diammoniononanoate + CO2 + ATP = (4R,5S)-dethiobiotin + ADP + phosphate + 3 H(+)
- BioB, Biotin synthase (COG0502; EC 2.8.1.6): LGS26_RS07860 (WP_237888331.1, 325 aa)
  (4R,5S)-dethiobiotin + (sulfur carrier)-SH + 2 reduced [2Fe-2S]-[ferredoxin] + 2 S-adenosyl-L-methionine = (sulfur carrier)-H + biotin + 2 5'-deoxyadenosine + 2 L-methionine + 2 oxidized [2Fe-2S]-[ferredoxin]
- BirA2, Biotin-protein ligase (COG0340; EC 6.3.4.15): LGS26_RS06870 (WP_237888154.1, 261 aa), LGS26_RS08155 (WP_237888385.1, 309 aa)
  biotin + L-lysyl-[protein] + ATP = N(6)-biotinyl-L-lysyl-[protein] + AMP + diphosphate + H(+)
Not found in this genome: CypX (COG2124), BioW (COG1424)

Pathway or system: Biotin biosynthesis.
